sm04_JCVI-syn3A (BeeAnka/EFMlrs): genome-scale metabolic model of synthetic bacterium JCVI-Syn3A
File sm04_JCVI-syn3A.xml in the GitHub repository BeeAnka/EFMlrs.

The model has 263 reactions, 251 metabolites and 147 genes. Metabolites by compartment: cytosol 192, extracellular space 59.
The model file names no subsystems; reactions are grouped by the subsystem or pathway that their identifiers have in BiGG, VMH, KEGG or MetaCyc, so a group may be only a fragment of its pathway.

Subsystems (reactions, genes):
- Exchange and demand reactions: 60, 0
- Reactions with no subsystem: 49, 41
- Transport: 38, 41
- Nucleotide Salvage Pathway: 31, 15
- Transport, extracellular: 21, 6
- tRNA charging: 19, 20
- Glycolysis / Gluconeogenesis: 10, 10
- Alternate Carbon Metabolism: 6, 4
- Pentose phosphate pathway: 5, 3
- Cofactor and Prosthetic Group Biosynthesis: 4, 3
- Pyruvate metabolism: 2, 2
- Oxidative Phosphorylation: 2, 3
- Pyrimidine metabolism: 2, 2
- Folate Metabolism: 2, 2
- Histidine metabolism: 1, 1
- Anaplerotic Reactions: 1, 1
- Purine metabolism: 1, 2
- Purine and Pyrimidine Biosynthesis: 1, 1
- Vitamins and Cofactor Biosynthesis: 1, 2
- Cysteine Metabolism: 1, 1
- Cell Wall/Membrane/Envelope Metabolism: 1, 1
- Galactose metabolism: 1, 1
- Cell Envelope Biosynthesis: 1, 1
- Glutamate metabolism: 1, 3
- tRNA Metabolism: 1, 1
- Glycine, serine, alanine, and threonine metabolism: 1, 1

Biomass reaction BIOMASS: 0.022954 1,2-diacylglycerol + 2.1e-05 Acyl carrier protein + 0.001776 DNA + 0.005039 RNA + 0.008658 L-Alanine + 0.002484 L-Arginine + 0.006266 L-Asparagine + 0.005442 L-Aspartate + 25.0033 ATP + 0.004658 Calcium + 0.039664 cholesterol + 0.055853 Chloride + 0.02097 cardiolipin + 0.000158 CoA + 0.001095 CTP + 0.000621 L-Cysteine + 1e-06 dUTPase + 5.7e-05 DATP + 3.8e-05 DCTP + 2.2e-05 DGTP + 6.8e-05 DTTP + 0.020433 fatty acid + 0.00021 FAD + 0.017299 Gal-DAG + 0.003283 L-Glutamine + 0.005754 L-Glutamate + 0.009022 Glycine + 0.00219 GTP + 25 H2O + 0.001213 L-Histidine + 0.008749 L-Isoleucine + 0.84016 Potassium + 0.008533 L-Leucine + 0.004288 lipogalactan + 0.009073 L-Lysine + 0.001765 L-Methionine + 0.00021 5,10-methenyltetrahydrofolate tri-L-glutamate + 0.007763 Magnesium + 0.057153 Sodium + 0.000105 NADP+ + 0.039359 phosphatidylglycerol + 0.002961 L-Phenylalanine + 0.003023 L-Proline + 0.012567 protein + 0.00021 pyridoxal phosphate + 0.006713 L-Serine + 0.006344 spermine + 0.006481 triacylglycerol + 0.00021 thiamin diphosphate + 0.006002 L-Threonine + 0.000415 L-Tryptophan + 0.002284 L-Tyrosine + 0.00219 UTP + 0.007066 L-Valine => 25 ADP + Biomass: total + 25 H+ + 24.9609 Phosphate